Triacylglycerol biosynthesis in Rhodococcus ruber BKS 20-38

Class: Glycerolipid metabolism. Proteins placed by automatic annotation (unreviewed entries).

Member: diacylglycerol O-acyltransferase (EC 2.3.1.20). Genes: G352_25292 (M2WS58), G352_20741 (M2XDQ7), G352_06863 (M2XY77), G352_07288 (M2XYH3), G352_14109 (M2YNV4), G352_20292 (M2YWI1), G352_15265 (M2Z798), G352_11782 (M2ZC67), G352_09652 (M2ZD87), G352_07293 (M2ZFE2), G352_08592 (M2ZZL0), G352_05392 (M3A1C3)
  an acyl-CoA + a 1,2-diacyl-sn-glycerol = a triacyl-sn-glycerol + CoA [RHEA:10868]
